A KEGG organism pathway
Organism: Kaistella haifensis (Prokaryotes > Bacteria > Bacteroidota > Kaistella)
Derived from the reference map by orthology, which does not show that the pathway is active here.

## Genes
- EG338_01605: phosphopyruvate hydratase [K01689; EC 4.2.1.11]
- EG338_07190: polyribonucleotide nucleotidyltransferase [K00962; EC 2.7.7.8]
- EG338_07860: DEAD/DEAH box helicase [K11927; EC 5.6.2.7]
- EG338_08035: DEAD/DEAH box helicase [K11927; EC 5.6.2.7]
- rnr (EG338_03650): ribonuclease R [K12573; EC 3.1.13.1]
- EG338_08005: DEAD/DEAH box helicase [K05592; EC 5.6.2.7]
- recQ (EG338_01575): DNA helicase RecQ [K03654; EC 5.6.2.4]
- recQ (EG338_10360): DNA helicase RecQ [K03654; EC 5.6.2.4]
- rny (EG338_07640): ribonuclease Y [K18682; EC 3.1.-.-]
- pfkA (EG338_12865): 6-phosphofructokinase [K00850; EC 2.7.1.11]
- dnaK (EG338_00425): molecular chaperone DnaK [K04043]
- ppk1 (EG338_00485): polyphosphate kinase 1 [K00937; EC 2.7.4.1]
- EG338_00500: HD domain-containing protein [K00974; EC 2.7.7.72, 3.1.3.-, 3.1.4.-]

Name of this pathway: RNA degradation - Kaistella haifensis
KEGG pathway khi03018
Class: Genetic Information Processing > Folding, sorting and degradation

The correct processing, quality control and turnover of cellular RNA molecules are critical to many aspects in the expression of genetic information. In eukaryotes, two major pathways of mRNA decay exist and both pathways are initiated by poly(A) shortening of the mRNA. In the 5' to 3' pathway, this is followed by decapping which then permits the 5' to 3' exonucleolytic degradation of transcripts. In the 3' to 5' pathway, the exosome, a large multisubunit complex, plays a key role. The exosome exists in archaeal cells, too. In bacteria, endoribonuclease E, a key enzyme involved in RNA decay and processing, organizes a protein complex called degradosome. RNase E or R interacts with the phosphate-dependent exoribonuclease polynucleotide phosphorylase, DEAD-box helicases, and additional factors in the RNA-degrading complex.
